EMBL GEMs Nakamurella panacisegetis P4 7 KCTC 19426 CECT 7604: Cell Envelope Biosynthesis
Organism: Nakamurella panacisegetis P4 7 KCTC 19426 CECT 7604
71 reactions and 42 genes.
The model file names no subsystems; reactions are grouped by the subsystem or pathway that their identifiers have in BiGG, VMH, KEGG or MetaCyc, so a group may be only a fragment of its pathway.

- Acetoacetyl-ACP + H+ + Nicotinamide adenine dinucleotide phosphate - reduced <-> (3R)-3-Hydroxyacyl-[acyl-carrier protein] + Nicotinamide adenine dinucleotide phosphate in the cytosol. 3-oxoacyl-[acyl-carrier-protein] reductase (n-C4:0) (EC 1.1.1.100), encoded by WP_090474139.1 or WP_090475508.1 or WP_090477294.1 or WP_090481661.1.
- (3R)-3-Hydroxyacyl-[acyl-carrier protein] -> But-2-enoyl-[acyl-carrier protein] + H2O in the cytosol. 3-hydroxyacyl-[acyl-carrier-protein] dehydratase (n-C4:0) (EC 4.2.1.58), no gene assigned.
- But-2-enoyl-[acyl-carrier protein] + H+ + Nicotinamide adenine dinucleotide phosphate - reduced -> Butyryl-ACP (n-C4:0ACP) + Nicotinamide adenine dinucleotide phosphate in the cytosol. Enoyl-[acyl-carrier-protein] reductase (NADPH) (n-C4:0) (EC 2.3.1.86), no gene assigned.
- Butyryl-ACP (n-C4:0ACP) + H+ + Malonyl-[acyl-carrier protein] -> 3-Oxohexanoyl-[acyl-carrier protein] + Acyl carrier protein + CO2 in the cytosol. 3-oxoacyl-[acyl-carrier-protein] synthase (n-C6:0) (EC 2.3.1.86), no gene assigned.
- 3-Oxohexanoyl-[acyl-carrier protein] + H+ + Nicotinamide adenine dinucleotide phosphate - reduced <-> (R)-3-Hydroxyhexanoyl-[acyl-carrier protein] + Nicotinamide adenine dinucleotide phosphate in the cytosol. 3-oxoacyl-[acyl-carrier-protein] reductase (n-C6:0) (EC 2.3.1.86), encoded by WP_090474139.1 or WP_090475508.1 or WP_090477294.1 or WP_090481661.1.
- Acyl carrier protein + ATP + Tetradecanoate (n-C14:0) -> AMP + Myristoyl-ACP (n-C14:0ACP) + Diphosphate in the cytosol. Acyl-[acyl-carrier-protein] synthetase (n-C14:0) (EC 6.2.1.20), encoded by WP_090482757.1.
- Acyl carrier protein + ATP + Tetradecenoate (n-C14:1) -> AMP + Diphosphate + Cis-tetradec-7-enoyl-[acyl-carrier protein] (n-C14:1) in the cytosol. Acyl-[acyl-carrier-protein] synthetase  (n-C14:1) (EC 6.2.1.20), encoded by WP_090482757.1.
- Acyl carrier protein + ATP + Hexadecanoate (n-C16:0) -> AMP + Palmitoyl-ACP (n-C16:0ACP) + Diphosphate in the cytosol. Acyl-[acyl-carrier-protein] synthetase  (n-C16:0) (EC 6.2.1.20), encoded by WP_090482757.1.
- Acyl carrier protein + ATP + Hexadecenoate (n-C16:1) -> AMP + Cis-hexadec-9-enoyl-[acyl-carrier protein] (n-C16:1) + Diphosphate in the cytosol. Acyl-[acyl-carrier-protein] synthetase  (n-C16:1), encoded by WP_090482757.1.
- Acyl carrier protein + ATP + Octadecenoate (n-C18:1) -> AMP + Cis-octadec-11-enoyl-[acyl-carrier protein] (n-C18:1) + Diphosphate in the cytosol. Acyl-[acyl-carrier-protein] synthetase  (n-C18:1), encoded by WP_090482757.1.
- Acyl carrier protein + ATP + Octadecanoate (n-C18:0) -> AMP + Octadecanoyl-ACP (n-C18:0ACP) + Diphosphate in the cytosol. Acyl-[acyl-carrier-protein] synthetase  (n-C18:0) (EC 6.2.1.20), encoded by WP_090482757.1.
- Acyl carrier protein + ATP + Dodecanoate (n-C12:0) -> AMP + Dodecanoyl-ACP (n-C12:0ACP) + Diphosphate in the cytosol. Acyl-[acyl-carrier-protein] synthetase  (n-C12:0) (EC 6.2.1.), encoded by WP_090482757.1.
- Dodecanoyl-ACP (n-C12:0ACP) + H+ + Malonyl-[acyl-carrier protein] -> 3-Oxotetradecanoyl-[acyl-carrier protein] + Acyl carrier protein + CO2 in the cytosol. 3-oxoacyl-[acyl-carrier-protein] synthase (n-C14:0) (EC 2.3.1.86), no gene assigned.
- 3-Oxotetradecanoyl-[acyl-carrier protein] + H+ + Nicotinamide adenine dinucleotide phosphate - reduced <-> (R)-3-Hydroxytetradecanoyl-[acyl-carrier protein] + Nicotinamide adenine dinucleotide phosphate in the cytosol. 3-oxoacyl-[acyl-carrier-protein] reductase (n-C14:0) (EC 2.3.1.86), encoded by WP_090474139.1 or WP_090475508.1 or WP_090477294.1 or WP_090481661.1.
- Acyl carrier protein + ATP + Decanoate (n-C10:0) -> AMP + Decanoyl-ACP (n-C10:0ACP) + Diphosphate in the cytosol. Acyl-[acyl-carrier-protein] synthetase  (n-C10:0) (EC 6.2.1.20), encoded by WP_090482757.1.
- Decanoyl-ACP (n-C10:0ACP) + H+ + Malonyl-[acyl-carrier protein] -> 3-Oxododecanoyl-[acyl-carrier protein] + Acyl carrier protein + CO2 in the cytosol. 3-oxoacyl-[acyl-carrier-protein] synthase (n-C12:0) (EC 2.3.1.86), no gene assigned.
- 3-Oxododecanoyl-[acyl-carrier protein] + H+ + Nicotinamide adenine dinucleotide phosphate - reduced <-> (R)-3-Hydroxydodecanoyl-[acyl-carrier protein] + Nicotinamide adenine dinucleotide phosphate in the cytosol. 3-oxoacyl-[acyl-carrier-protein] reductase (n-C12:0) (EC 2.3.1.86), encoded by WP_090474139.1 or WP_090475508.1 or WP_090477294.1 or WP_090481661.1.
- Acyl carrier protein + ATP + Octanoate (n-C8:0) -> AMP + Octanoyl-ACP (n-C8:0ACP) + Diphosphate in the cytosol. Acyl-[acyl-carrier-protein] synthetase  (n-C8:0) (EC 6.2.1.), encoded by WP_090482757.1.
- H+ + Malonyl-[acyl-carrier protein] + Octanoyl-ACP (n-C8:0ACP) -> 3-Oxodecanoyl-[acyl-carrier protein] + Acyl carrier protein + CO2 in the cytosol. 3-oxoacyl-[acyl-carrier-protein] synthase (n-C10:0) (EC 2.3.1.86), no gene assigned.
- 3-Oxodecanoyl-[acyl-carrier protein] + H+ + Nicotinamide adenine dinucleotide phosphate - reduced <-> (R)-3-Hydroxydecanoyl-[acyl-carrier protein] + Nicotinamide adenine dinucleotide phosphate in the cytosol. 3-oxoacyl-[acyl-carrier-protein] reductase (n-C10:0) (EC 2.3.1.86), encoded by WP_090474139.1 or WP_090475508.1 or WP_090477294.1 or WP_090481661.1.
- 2 D-Alanine + ATP <-> ADP + D-Alanyl-D-alanine + H+ + Phosphate in the cytosol. D-alanine-D-alanine ligase (reversible) (EC 6.3.2.4), encoded by WP_090474180.1 or WP_090475452.1.
- D-Alanyl-D-alanine + ATP + UDP-N-acetylmuramoyl-L-alanyl-D-gamma-glutamyl-meso-2,6-diaminopimelate -> ADP + H+ + Phosphate + UDP-N-acetylmuramoyl-L-alanyl-D-glutamyl-meso-2,6-diaminopimeloyl-D-alanyl-D-alanine in the cytosol. UDP-N-acetylmuramoyl-L-alanyl-D-glutamyl-meso-2,6-diaminopimeloyl-D-alanyl-D-alanine synthetase (EC 6.3.2.10), encoded by WP_090477140.1.
- Undecaprenyl phosphate + UDP-N-acetylmuramoyl-L-alanyl-D-glutamyl-meso-2,6-diaminopimeloyl-D-alanyl-D-alanine -> Undecaprenyl-diphospho-N-acetylmuramoyl-L-alanyl-D-glutamyl-meso-2,6-diaminopimeloyl-D-alanyl-D-alanine + UMP in the cytosol. Phospho-N-acetylmuramoyl-pentapeptide-transferase (meso-2,6-diaminopimelate) (EC 2.7.8.13), encoded by WP_090477142.1.
- UDP-N-acetyl-D-glucosamine + Undecaprenyl-diphospho-N-acetylmuramoyl-L-alanyl-D-glutamyl-meso-2,6-diaminopimeloyl-D-alanyl-D-alanine -> H+ + Undecaprenyl-diphospho-N-acetylmuramoyl-(N-acetylglucosamine)-L-ala-D-glu-meso-2,6-diaminopimeloyl-D-ala-D-ala + UDP in the cytosol. UDP-N-acetylglucosamine-N-acetylmuramyl-(pentapeptide)pyrophosphoryl-undecaprenol N-acetylglucosamine transferase (EC 2.4.1.227), encoded by WP_090477148.1.
- Undecaprenyl-diphospho-N-acetylmuramoyl-(N-acetylglucosamine)-L-ala-D-glu-meso-2,6-diaminopimeloyl-D-ala-D-ala [cytosol] <-> Undecaprenyl-diphospho-N-acetylmuramoyl-(N-acetylglucosamine)-L-ala-D-glu-meso-2,6-diaminopimeloyl-D-ala-D-ala [extracellular space]. PBP substrate translocator, encoded by WP_090477040.1.
- ATP [cytosol] + Coenzyme A [cytosol] + Decanoate (n-C10:0) [periplasm] + H+ [periplasm] -> AMP [cytosol] + Decanoyl-CoA (n-C10:0CoA) [cytosol] + H+ [cytosol] + Diphosphate [cytosol]. Fatty-acid-CoA ligase (decanoate transport via vectoral Co-A coupling), encoded by WP_090474668.1 or WP_090475263.1 or WP_090475588.1.
- Decanoyl-CoA (n-C10:0CoA) + H2O -> Coenzyme A + Decanoate (n-C10:0) + H+ in the cytosol. Fatty-acid-CoA thioesterase (decanoate) (EC 3.1.2.2), encoded by WP_090482583.1.
- ATP [cytosol] + Coenzyme A [cytosol] + Dodecanoate (n-C12:0) [periplasm] + H+ [periplasm] -> AMP [cytosol] + Dodecanoyl-CoA (n-C12:0CoA) [cytosol] + H+ [cytosol] + Diphosphate [cytosol]. Fatty-acid-CoA ligase (dodecanoate transport via vectoral Co-A coupling), encoded by WP_090474668.1 or WP_090475263.1 or WP_090475588.1.
- Dodecanoyl-CoA (n-C12:0CoA) + H2O -> Coenzyme A + Dodecanoate (n-C12:0) + H+ in the cytosol. Fatty-acid-CoA thioesterase (dodecanoate) (EC 3.1.2.2), encoded by WP_090482583.1.
- ATP [cytosol] + Coenzyme A [cytosol] + H+ [periplasm] + Tetradecanoate (n-C14:0) [periplasm] -> AMP [cytosol] + H+ [cytosol] + Diphosphate [cytosol] + Tetradecanoyl-CoA (n-C14:0CoA) [cytosol]. Fatty-acid-CoA ligase (tetradecanoate transport via vectoral Co-A coupling), encoded by WP_090474668.1 or WP_090475263.1 or WP_090475588.1.
- H2O + Tetradecanoyl-CoA (n-C14:0CoA) -> Coenzyme A + H+ + Tetradecanoate (n-C14:0) in the cytosol. Fatty-acid-CoA thioesterase (tetradecanoate) (EC 3.1.2.2), encoded by WP_090482583.1.
- ATP [cytosol] + Coenzyme A [cytosol] + H+ [periplasm] + Tetradecenoate (n-C14:1) [periplasm] -> AMP [cytosol] + H+ [cytosol] + Diphosphate [cytosol] + Tetradecenoyl-CoA (n-C14:1CoA) [cytosol]. Fatty-acid-CoA ligase (tetradecenoate transport via vectoral Co-A coupling), encoded by WP_090474668.1 or WP_090475263.1 or WP_090475588.1.
- H2O + Tetradecenoyl-CoA (n-C14:1CoA) -> Coenzyme A + H+ + Tetradecenoate (n-C14:1) in the cytosol. Fatty-acid-CoA thioesterase (tetradecenoate), encoded by WP_090482583.1.
- ATP [cytosol] + Coenzyme A [cytosol] + H+ [periplasm] + Hexadecanoate (n-C16:0) [periplasm] -> AMP [cytosol] + H+ [cytosol] + Palmitoyl-CoA (n-C16:0CoA) [cytosol] + Diphosphate [cytosol]. Fatty-acid-CoA ligase (hexadecanoate transport via vectoral Co-A coupling), encoded by WP_090474668.1 or WP_090475263.1 or WP_090475588.1.
- H2O + Palmitoyl-CoA (n-C16:0CoA) -> Coenzyme A + H+ + Hexadecanoate (n-C16:0) in the cytosol. Fatty-acid-CoA thioesterase (hexadecanoate) (EC 3.1.2.22), encoded by WP_090482583.1.
- ATP [cytosol] + Coenzyme A [cytosol] + H+ [periplasm] + Hexadecenoate (n-C16:1) [periplasm] -> AMP [cytosol] + H+ [cytosol] + Hexadecenoyl-CoA (n-C16:1CoA) [cytosol] + Diphosphate [cytosol]. Fatty-acid-CoA ligase (hexadecenoate transport via vectoral Co-A coupling), encoded by WP_090474668.1 or WP_090475263.1 or WP_090475588.1.
- H2O + Hexadecenoyl-CoA (n-C16:1CoA) -> Coenzyme A + H+ + Hexadecenoate (n-C16:1) in the cytosol. Fatty-acid-CoA thioesterase (hexadecenoate), encoded by WP_090482583.1.
- ATP [cytosol] + Coenzyme A [cytosol] + H+ [periplasm] + Octadecanoate (n-C18:0) [periplasm] -> AMP [cytosol] + H+ [cytosol] + Diphosphate [cytosol] + Stearoyl-CoA (n-C18:0CoA) [cytosol]. Fatty-acid-CoA ligase (octadecanoate transport via vectoral Co-A coupling), encoded by WP_090474668.1 or WP_090475263.1 or WP_090475588.1.
- H2O + Stearoyl-CoA (n-C18:0CoA) -> Coenzyme A + H+ + Octadecanoate (n-C18:0) in the cytosol. Fatty-acid-CoA thioesterase (octadecanoate) (EC 3.1.2.2), encoded by WP_090482583.1.
- ATP [cytosol] + Coenzyme A [cytosol] + H+ [periplasm] + Octadecenoate (n-C18:1) [periplasm] -> AMP [cytosol] + H+ [cytosol] + Octadecenoyl-CoA (n-C18:1CoA) [cytosol] + Diphosphate [cytosol]. Fatty-acid-CoA ligase (octadecenoate transport via vectoral Co-A coupling), encoded by WP_090474668.1 or WP_090475263.1 or WP_090475588.1.
- H2O + Octadecenoyl-CoA (n-C18:1CoA) -> Coenzyme A + H+ + Octadecenoate (n-C18:1) in the cytosol. Fatty-acid-CoA thioesterase (octadecenoate), encoded by WP_090482583.1.
- ATP [cytosol] + Coenzyme A [cytosol] + H+ [periplasm] + Hexanoate (n-C6:0) [periplasm] -> AMP [cytosol] + H+ [cytosol] + Hexanoyl-CoA (n-C6:0CoA) [cytosol] + Diphosphate [cytosol]. Fatty-acid-CoA ligase (hexanoate transport via vectoral Co-A coupling), encoded by WP_090474668.1 or WP_090475263.1 or WP_090475588.1.
- H2O + Hexanoyl-CoA (n-C6:0CoA) -> Coenzyme A + H+ + Hexanoate (n-C6:0) in the cytosol. Fatty-acid-CoA thioesterase (hexanoate), encoded by WP_090482583.1.
- ATP [cytosol] + Coenzyme A [cytosol] + H+ [periplasm] + Octanoate (n-C8:0) [periplasm] -> AMP [cytosol] + H+ [cytosol] + Octanoyl-CoA (n-C8:0CoA) [cytosol] + Diphosphate [cytosol]. Fatty-acid-CoA ligase (octanoate transport via vectoral Co-A coupling), encoded by WP_090474668.1 or WP_090475263.1 or WP_090475588.1.
- H2O + Octanoyl-CoA (n-C8:0CoA) -> Coenzyme A + H+ + Octanoate (n-C8:0) in the cytosol. Fatty-acid-CoA thioesterase (octanoate), encoded by WP_090482583.1.
- Acetyl-CoA + D-Glucosamine 1-phosphate -> N-Acetyl-D-glucosamine 1-phosphate + Coenzyme A + H+ in the cytosol. Glucosamine-1-phosphate N-acetyltransferase (EC 2.3.1.157), encoded by WP_090474484.1.
- N-Acetyl-D-glucosamine 1-phosphate + H+ + UTP -> Diphosphate + UDP-N-acetyl-D-glucosamine in the cytosol. UDP-N-acetylglucosamine diphosphorylase (EC 2.7.7.23), encoded by WP_090474484.1.
- Phosphoenolpyruvate + UDP-N-acetyl-D-glucosamine -> Phosphate + UDP-N-acetyl-3-O-(1-carboxyvinyl)-D-glucosamine in the cytosol. UDP-N-acetylglucosamine 1-carboxyvinyltransferase (EC 2.5.1.7), encoded by WP_090480020.1.
- H+ + Nicotinamide adenine dinucleotide phosphate - reduced + UDP-N-acetyl-3-O-(1-carboxyvinyl)-D-glucosamine -> Nicotinamide adenine dinucleotide phosphate + UDP-N-acetylmuramate in the cytosol. UDP-N-acetylenolpyruvoylglucosamine reductase (EC 1.3.1.98), encoded by WP_090481304.1.
- L-Alanine + ATP + UDP-N-acetylmuramate -> ADP + H+ + Phosphate + UDP-N-acetylmuramoyl-L-alanine in the cytosol. UDP-N-acetylmuramoyl-L-alanine synthetase (EC 6.3.2.8), encoded by WP_090482302.1.
- ATP + D-Glutamate + UDP-N-acetylmuramoyl-L-alanine -> ADP + H+ + Phosphate + UDP-N-acetylmuramoyl-L-alanyl-D-glutamate in the cytosol. UDP-N-acetylmuramoyl-L-alanyl-D-glutamate synthetase (EC 6.3.2.9), encoded by WP_090475647.1.
- Meso-2,6-Diaminoheptanedioate + ATP + UDP-N-acetylmuramoyl-L-alanyl-D-glutamate -> ADP + H+ + Phosphate + UDP-N-acetylmuramoyl-L-alanyl-D-gamma-glutamyl-meso-2,6-diaminopimelate in the cytosol. UDP-N-acetylmuramoyl-L-alanyl-D-glutamyl-meso-2,6-diaminopimelate synthetase (EC 6.3.2.13), encoded by WP_090477138.1.
- CTP + D-Glucose 1-phosphate + H+ <-> Diphosphate + CDP-glucose in the cytosol. Alpha-D-glucose cytidylyltransferase (EC 2.7.7.33), encoded by WP_090475715.1.
- CDP-glucose -> H2O + CDP-4-dehydro-6-deoxy-D-glucose in the cytosol. CDP glucose 4 6 dehydratase (EC 4.2.1.45), no gene assigned.
- H+ + Nicotinamide adenine dinucleotide - reduced + CDP-4-dehydro-6-deoxy-D-glucose -> H2O + Nicotinamide adenine dinucleotide + CDP-4-dehydro-3-6-dideoxy-D-glucose in the cytosol. CDP 4 dehydro 6 deoxyglucose reductase, no gene assigned.
- H+ + Nicotinamide adenine dinucleotide - reduced + CDP-4-dehydro-3-6-dideoxy-D-glucose -> Nicotinamide adenine dinucleotide + CDP-abequose in the cytosol. CDP abequose synthase, no gene assigned.
- DTTP + D-Glucose 1-phosphate + H+ -> DTDPglucose + Diphosphate in the cytosol. Glucose-1-phosphate thymidylyltransferase (EC 2.7.7.24), encoded by WP_090476734.1 or WP_090476740.1.
- DTDPglucose -> DTDP-4-dehydro-6-deoxy-D-glucose + H2O in the cytosol. DTDPglucose 4,6-dehydratase (EC 4.2.1.46), encoded by WP_090476726.1 or WP_090476738.1 or WP_090476762.1.
- DTDP-4-dehydro-6-deoxy-D-glucose -> DTDP-4-dehydro-6-deoxy-L-mannose in the cytosol. DTDP-4-dehydrorhamnose 3,5-epimerase (EC 5.1.3.13), encoded by WP_090474266.1 or WP_090481766.1.
- DTDP-4-dehydro-6-deoxy-L-mannose + H+ + Nicotinamide adenine dinucleotide phosphate - reduced -> DTDP-L-rhamnose + Nicotinamide adenine dinucleotide phosphate in the cytosol. DTDP-4-dehydrorhamnose reductase (EC 1.1.1.133), encoded by WP_090482181.1.
- D-Glucose 1-phosphate + H+ + UTP -> Diphosphate + UDPglucose in the cytosol. UTP-glucose-1-phosphate uridylyltransferase (irreversible) (EC 2.7.7.9), encoded by WP_090482262.1.
- H2O + 2 Nicotinamide adenine dinucleotide + UDPglucose -> 3 H+ + 2 Nicotinamide adenine dinucleotide - reduced + UDP-D-glucuronate in the cytosol. UDPglucose 6-dehydrogenase (EC 1.1.1.22), encoded by WP_090474479.1 or WP_090475104.1.
- D-Fructose 6-phosphate + L-Glutamine -> D-Glucosamine 6-phosphate + L-Glutamate in the cytosol. Glutamine-fructose-6-phosphate transaminase (EC 2.6.1.16), encoded by WP_090474121.1 or WP_090474768.1 or WP_090476424.1.
- D-Glucosamine 1-phosphate <-> D-Glucosamine 6-phosphate in the cytosol. Phosphoglucosamine mutase (EC 5.4.2.10), encoded by WP_090474828.1.
- D-Glutamate <-> L-Glutamate in the cytosol. Glutamate racemase (EC 5.1.1.3), no gene assigned.
- H2O + 1D-myo-Inositol 1-phosphate -> Myo-Inositol + Phosphate in the cytosol. Myo-inositol 1-phosphatase (EC 3.1.3.25), encoded by WP_090474810.1 or WP_090476245.1.
- Acetyl-CoA + Undecaprenyl diphosphate galactose-rhamnose-mannose-abequose -> Coenzyme A + Undecaprenyl diphosphate galactose-rhamnose-mannose-abequose-acetyl in the cytosol. O-antigen Acetyl-Transferase, no gene assigned.
- H2O + Undecaprenyl diphosphate -> H+ + Phosphate + Undecaprenyl phosphate in the cytosol. Undecaprenyl-diphosphatase, encoded by WP_090477476.1 or WP_090479107.1.
- H2O + Undecaprenyl diphosphate -> H+ + Phosphate + Undecaprenyl phosphate in the extracellular space. Undecaprenyl-diphosphatase (periplasm), encoded by WP_090477476.1.
- GDP-D-mannose + H2O -> GMP + 2 H+ + D-Mannose 1-phosphate in the cytosol. GDP-mannose phyrophosphatase (EC 3.6.1.21), no gene assigned.
- GDP + H+ + D-Mannose 1-phosphate -> GDP-D-mannose + Phosphate in the cytosol. Mannose-1-phosphate guanylyltransferase (GDP) (EC 2.7.7.22), encoded by WP_090476766.1.

Genes: WP_090474139.1, WP_090475508.1, WP_090477294.1, WP_090481661.1, WP_090482757.1, WP_090474180.1, WP_090475452.1, WP_090482583.1, WP_090474668.1, WP_090475263.1, WP_090475588.1, WP_090474484.1, WP_090475715.1, WP_090476734.1, WP_090476740.1, WP_090482262.1, WP_090474121.1, WP_090474768.1, WP_090476424.1, WP_090476766.1, WP_090474810.1, WP_090476245.1, WP_090477142.1, WP_090474828.1, WP_090474266.1, WP_090481766.1, WP_090482181.1, WP_090476726.1, WP_090476738.1, WP_090476762.1, WP_090477138.1, WP_090477040.1, WP_090480020.1, WP_090477148.1, WP_090475647.1, WP_090482302.1, WP_090481304.1, WP_090477476.1, WP_090479107.1, WP_090474479.1, WP_090475104.1, WP_090477140.1